Organism: Kribbella pratensis. Proteins placed by automatic annotation (unreviewed entries).

Sub-pathway: D-glyceraldehyde 3-phosphate and beta-D-fructose 6-phosphate from D-ribose 5-phosphate and D-xylulose 5-phosphate (non-oxidative stage)
Step 2 of 3: transaldolase (EC 2.2.1.2). Genes: tal (EV653_1463, A0A4V3GHJ6)
  D-sedoheptulose 7-phosphate + D-glyceraldehyde 3-phosphate = D-erythrose 4-phosphate + beta-D-fructose 6-phosphate [RHEA:17053]

Sub-pathway: D-ribulose 5-phosphate from D-glucose 6-phosphate (oxidative stage)
Step 1 of 3: glucose-6-phosphate dehydrogenase (NADP(+)) (EC 1.1.1.49); glucose-6-phosphate dehydrogenase [NAD(P)(+)] (EC 1.1.1.363). Genes: zwf (EV653_7794, A0A4R8BIY1), zwf (EV653_6158, A0A4R8BWF8), zwf (EV653_1461, A0A4R8CJX1)
  D-glucose 6-phosphate + NADP(+) = 6-phospho-D-glucono-1,5-lactone + NADPH + H(+) [RHEA:15841]
Step 2 of 3: 6-phosphogluconolactonase (EC 3.1.1.31). Genes: pgl (EV653_1459, A0A4R8CKP1)
  6-phospho-D-glucono-1,5-lactone + H2O = 6-phospho-D-gluconate + H(+) [RHEA:12556]
Step 3 of 3: phosphogluconate dehydrogenase (NADP(+)-dependent, decarboxylating) (EC 1.1.1.44). Genes: EV653_3553 (A0A4R8C1D4)
  6-phospho-D-gluconate + NADP(+) = D-ribulose 5-phosphate + CO2 + NADPH [RHEA:10116]

Pathway: pentose phosphate pathway (carbohydrate degradation) in Kribbella pratensis.
